EMBL GEMs Facklamia miroungae ATCC BAA 466: Methylglyoxal Metabolism
Organism: Facklamia miroungae ATCC BAA 466
6 reactions and 4 genes.
The model file names no subsystems; reactions are grouped by the subsystem or pathway that their identifiers have in BiGG, VMH, KEGG or MetaCyc, so a group may be only a fragment of its pathway.

1. Methylglyoxal synthase (MGSA), EC 4.2.3.3
   Dihydroxyacetone phosphate => Methylglyoxal + Phosphate  (cytosol)
   Genes: WP_090289086.1 (can also be spontaneous)

2. Aldose reductase (methylglyoxal) (ALR2), EC 1.1.1.-
   H+ + Methylglyoxal + NADPH => Acetol + NADP+  (cytosol)

3. D-Lactaldehyde:NAD+ 1-oxidoreductase (LALDO2x), EC 1.1.1.79
   H+ + Methylglyoxal + NADH => D-Lactaldehyde + NAD+  (cytosol)
   Genes: WP_090289150.1

4. Lacaldehyde reductase (R-propane-1,2-diol forming) (LCARR), EC 1.1.1.77
   H+ + D-Lactaldehyde + NADH <=> (R)-Propane-1,2-diol + NAD+  (cytosol)

5. Lactoylglutathione lyase (LGTHL), EC 4.4.1.5
   Reduced glutathione + Methylglyoxal => (R)-S-Lactoylglutathione  (cytosol)
   Genes: WP_090289298.1

6. Hydroxyacylglutathione hydrolase (GLYOX), EC 3.1.2.6
   H2O + (R)-S-Lactoylglutathione => Reduced glutathione + H+ + D-Lactate  (cytosol)
   Genes: WP_090289208.1